Organism: Pedobacter heparinus DSM 2366, genome GCF_000023825.1 (Bacteroidota); 1 of 25 orthologous groups of one pathway present.

- TssD, Type VI secretion system tube protein TssD/Hcp (COG3157): PHEP_RS14705 (WP_015808774.1, 208 aa)
Not found in this genome: TssA (COG3515), TssB (COG3516), TssC (COG3517), TssE (COG3518), TssF (COG3519), TssG (COG3520), TssI (COG3501), TssJ (COG3521), TssK (COG3522), TssL (COG3455), TssM (COG3523), TssN (COG6047), TssO (COG6048), Fha1 (COG3456), PAAR (COG4104), TagF (COG3913), TagJ (COG4455), TagO (COG6040), Tai4 (COG6045), Tsi6 (COG6042), Tsi6 (COG6043), TsiV (COG6046), Tae4 (COG6044), VasL (COG6041)

Pathway or system: Type VI secretion system.
